Inorganic Ion Transport and Metabolism in Entomoplasma luminosum ATCC 49195
Subsystem of EMBL GEMs Entomoplasma luminosum ATCC 49195, a genome-scale metabolic model of Entomoplasma luminosum ATCC 49195. It holds 12 reactions and 3 genes.
The model file names no subsystems; reactions are grouped by the subsystem or pathway that their identifiers have in BiGG, VMH, KEGG or MetaCyc, so a group may be only a fragment of its pathway.

reaction | equation | compartment | EC | gene rule | PMID
FEENTERabcpp: Fe-enterobactin transport via ABC system (periplasm) | ATP [cytosol] + H2O [cytosol] + Fe-enterobactin [periplasm] -> ADP [cytosol] + Fe-enterobactin [cytosol] + H+ [cytosol] + Phosphate [cytosol] | several | 3.6.3.34 | - | -
FEENTERR3: Fe-enterobactin reduction (Fe(III)-unloading) | 2 Fe-enterobactin + Reduced riboflavin -> 2 Enterochelin + 2 Fe2+ + 2 H+ + Riboflavin | cytosol | - | - | -
ENTERGLCT1: Glycosyl transferase | Enterochelin + UDPglucose -> H+ + UDP + Enterobactin monoglycosylated | cytosol | - | - | -
ENTERGLCT2: Glycosyl transferase | UDPglucose + Enterobactin monoglycosylated -> H+ + UDP + Salmochelin-S4 | cytosol | - | - | -
H2SO: Hydrogen sulfide oxidation | Hydrogen sulfide + 2 O2 -> 2 H+ + Sulfate | cytosol | - | - | -
MG2t3_2pp: Magnesium (Mg+2) transport in/out via proton antiport (periplasm) | 2 H+ [cytosol] + Magnesium [periplasm] <-> Magnesium [cytosol] + 2 H+ [periplasm] | several | - | - | -
MG2uabcpp: Magnesium (Mg+2) ABC transporter (ubtake, periplasm) | ATP [cytosol] + H2O [cytosol] + Magnesium [periplasm] -> ADP [cytosol] + H+ [cytosol] + Magnesium [cytosol] + Phosphate [cytosol] | several | 3.6.3.2 | WP_025734201.1 or WP_025734548.1 or WP_025734841.1 | -
NAt3_1p5pp: Sodium proton antiporter (H:NA is 1.5) (periplasm) | 2 Sodium [cytosol] + 3 H+ [periplasm] -> 3 H+ [cytosol] + 2 Sodium [periplasm] | several | - | - | -
NH4tpp: Ammonia reversible transport (periplasm) | Ammonium [periplasm] <-> Ammonium [cytosol] | several | - | none (spontaneous) | -
SALCHS4tex: Salmochelin S4 transport secretion periplasm | H+ [periplasm] + Salmochelin-S4 [periplasm] -> H+ [cytosol] + Salmochelin-S4 [extracellular space] | several | - | - | -
NI2t3pp: Nickle (Ni+2) transport out via proton antiport (periplasm) | Nickel [cytosol] + H+ [periplasm] -> H+ [cytosol] + Nickel [periplasm] | several | - | - | -
NI2uabcpp: Nickel transport via ABC system (uptake, periplasm) | ATP [cytosol] + H2O [cytosol] + Nickel [periplasm] -> ADP [cytosol] + H+ [cytosol] + Nickel [cytosol] + Phosphate [cytosol] | several | 3.6.3.24 | WP_025734841.1 | -

Genes: WP_025734201.1, WP_025734548.1, WP_025734841.1